Starch and sucrose metabolism in Treponema peruense
Subsystem of 2787628.3 (emmamglass/ProbioticsAndWomensHealth), a genome-scale metabolic model of Treponema peruense. It holds 12 reactions and 23 genes.
The model file names no subsystems; reactions are grouped by the subsystem or pathway that their identifiers have in BiGG, VMH, KEGG or MetaCyc, so a group may be only a fragment of its pathway.
The model names genes by KEGG entries, such as fpf:DCC35_15050. These are probably homologs, not this organism's own genes.

1. 1,4-alpha-D-Glucan:orthophosphate alpha-D-glucosyltransferase, EC 2.4.1.1
   Glucose-1-phosphate + Amylose <=> Starch + Phosphate  (cytosol)
   Genes: fpf:DCC35_15050 or tsu:Tresu_0484 or tsu:Tresu_0844 or tsu:Tresu_1339 or bacq:DOE78_23410 or tbe:Trebr_0565 or tbe:Trebr_0685 or tsu:Tresu_2493 or tsu:Tresu_0421

2. Beta-Fructofuranosidase, EC 3.2.1.26
   6-Phosphosucrose + H2O <=> D-glucose-6-phosphate + D-Fructose  (cytosol)
   Genes: tsu:Tresu_0933

3. R06088, EC 3.2.1.20, 3.2.1.26, 3.2.1.48
   Sucrose + H2O <=> ALPHA-D-GLUCOSE + FRUCTOSE  (cytosol)
   Genes: tsu:Tresu_0933 or saca:FFV09_16835 or cpy:Cphy_3785

4. maltose glucohydrolase, EC 3.2.1.20
   Maltose + H2O <=> 2 ALPHA-D-GLUCOSE  (cytosol)
   Genes: saca:FFV09_16835 or cpy:Cphy_3785

5. Hexokinase, EC 2.7.1.1, 2.7.1.4
   FRUCTOSE + ATP <=> ADP + H+ + 6-O-phosphonato-beta-D-fructofuranose  (cytosol)
   Genes: tsu:Tresu_1557 or tsu:Tresu_0934

6. D-Glucoside glucohydrolase, EC 3.2.1.21
   D-Glucoside + H2O <=> ROH + D-Glucose  (cytosol)
   Genes: csr:Cspa_c02700 or pms:KNP414_05526 or noa:BKM31_32915

7. Alpha,Alpha-Trehalase (Vacuolar), EC 3.2.1.28
   TRHL + H2O <=> 2 D-Glucose  (cytosol)
   Genes: lcd:clem_07255

8. Cellobiose Glucohydrolase, EC 3.2.1.21
   CELB + H2O <=> 2 beta-D-Glucose  (cytosol)
   Genes: csr:Cspa_c02700 or pms:KNP414_05526 or noa:BKM31_32915

9. Cellobiose:Phosphate Alpha-D-Glucosyltransferase, EC 2.4.1.20
   Glucose-1-phosphate + beta-D-Glucose => beta-Cellobiose + Phosphate  (cytosol)
   Genes: tsu:Tresu_1361

10. Adenosine Diphosphate Glucose Pyrophosphorylase, EC 2.7.7.27
   ATP + Glucose-1-phosphate => ADPglucose + PPi  (cytosol)
   Genes: tsu:Tresu_1404

11. Udp-Glucuronate Decarboxylase, EC 4.1.1.35
   H+ + UDPglucuronate => UDP-xylose + CO2  (cytosol)
   Genes: ain:Acin_0998

12. beta-D-Glucose 1-phosphate 1,6-phosphomutase, EC 5.4.2.6
   beta-D-Glucose 1-phosphate <=> beta-D-Glucose 6-phosphate  (cytosol)
   Genes: aarg:Aargi30884_05980 or cbe:Cbei_1772